Protoporphyrin-IX biosynthesis in Chryseobacterium limigenitum

Class: Porphyrin-containing compound metabolism. Proteins placed by automatic annotation (unreviewed entries).

Sub-pathway: 5-aminolevulinate from L-glutamyl-tRNA(Glu)
Step 1 of 2: glutamyl-tRNA reductase (EC 1.2.1.70). Genes: hemA (SAMN05216324_108119, A0A1K2IS31)
  (S)-4-amino-5-oxopentanoate + tRNA(Glu) + NADP(+) = L-glutamyl-tRNA(Glu) + NADPH + H(+) [RHEA:12344]
Step 2 of 2: glutamate-1-semialdehyde 2,1-aminomutase (EC 5.4.3.8). Genes: hemL (SAMN05216324_103331, A0A1K2IJL0)
  (S)-4-amino-5-oxopentanoate = 5-aminolevulinate [RHEA:14265]

Sub-pathway: coproporphyrinogen-III from 5-aminolevulinate
Step 1 of 4: porphobilinogen synthase (EC 4.2.1.24). Genes: SAMN05216324_103176 (A0A1K2IIV7)
  2 5-aminolevulinate = porphobilinogen + 2 H2O + H(+) [RHEA:24064]
Step 4 of 4: uroporphyrinogen decarboxylase (EC 4.1.1.37). Genes: hemE (SAMN05216324_108114, A0A1K2IRJ1)
  uroporphyrinogen III + 4 H(+) = coproporphyrinogen III + 4 CO2 [RHEA:19865]

Sub-pathway: protoporphyrinogen-IX from coproporphyrinogen-III (AdoMet route)
Step 1 of 1: coproporphyrinogen dehydrogenase (EC 1.3.98.3). Genes: SAMN05216324_11858 (A0A1K2IV69)
  coproporphyrinogen III + 2 S-adenosyl-L-methionine = protoporphyrinogen IX + 2 5'-deoxyadenosine + 2 L-methionine + 2 CO2 [RHEA:15425]

Sub-pathway: protoporphyrin-IX from protoporphyrinogen-IX
Step 1 of 1. Genes: SAMN05216324_12225 (A0A1K2IVX1)
  protoporphyrinogen IX + 3 A = protoporphyrin IX + 3 AH2 [RHEA:62000]
